LPS lipid A biosynthesis in Methylocystis bryophila

Class: Bacterial outer membrane biogenesis. Proteins placed by automatic annotation (unreviewed entries).

Member: glucosamine-1-phosphate N-acetyltransferase (EC 2.3.1.157); UDP-N-acetylglucosamine diphosphorylase (EC 2.7.7.23). Genes: glmU (B1812_10425, A0A1W6N153)
  alpha-D-glucosamine 1-phosphate + acetyl-CoA = N-acetyl-alpha-D-glucosamine 1-phosphate + CoA + H(+) [RHEA:13725]
  N-acetyl-alpha-D-glucosamine 1-phosphate + UTP + H(+) = UDP-N-acetyl-alpha-D-glucosamine + diphosphate [RHEA:13509]
Member: UDP-3-O-(3-hydroxymyristoyl)glucosamine N-acyltransferase (EC 2.3.1.191). Genes: lpxD (B1812_20450, A0A1W6N200)
  a UDP-3-O-[(3R)-3-hydroxyacyl]-alpha-D-glucosamine + a (3R)-hydroxyacyl-[ACP] = a UDP-2-N,3-O-bis[(3R)-3-hydroxyacyl]-alpha-D-glucosamine + holo-[ACP] + H(+) [RHEA:53836]
